Pathway: Porphyrin metabolism - Dasypus novemcinctus (nine-banded armadillo)
KEGG pathway dnm00860
Organism: Dasypus novemcinctus (nine-banded armadillo) (Eukaryotes > Animals > Mammals > other Eutheria)
Genes are placed on KEGG's reference pathway by orthology. The organism may not use every step.
Class: Metabolism > Metabolism of cofactors and vitamins

Heme biosynthesis, animals and fungi, glycine => heme (module M00868, complete in this genome)
(1) Glycine => 5-Aminolevulinate. Succinyl-CoA + Glycine <=> 5-Aminolevulinate + CoA + CO2 (R00830, EC 2.3.1.37). Catalysed by 5-aminolevulinate synthase: ALAS1 (101414485), ALAS2 (101445468).
(2) 5-Aminolevulinate => Porphobilinogen. 2 5-Aminolevulinate <=> Porphobilinogen + 2 H2O (R00036, EC 4.2.1.24). Catalysed by porphobilinogen synthase: ALAD (101417380).
(3) Porphobilinogen => Hydroxymethylbilane. 4 Porphobilinogen + H2O <=> Hydroxymethylbilane + 4 Ammonia (R00084, EC 2.5.1.61). Catalysed by hydroxymethylbilane synthase: HMBS (101436129).
(4) Hydroxymethylbilane => Uroporphyrinogen III. Hydroxymethylbilane <=> Uroporphyrinogen III + H2O (R03165, EC 4.2.1.75). Catalysed by uroporphyrinogen-III synthase: UROS (101437157).
(5) Uroporphyrinogen III => Coproporphyrinogen III. Uroporphyrinogen III <=> Coproporphyrinogen III + 4 CO2 (R03197, EC 4.1.1.37). Catalysed by uroporphyrinogen decarboxylase: UROD (101420819).
(6) Coproporphyrinogen III => Protoporphyrinogen IX. Coproporphyrinogen III + Oxygen <=> Protoporphyrinogen IX + 2 CO2 + 2 H2O (R03220, EC 1.3.3.3). Catalysed by coproporphyrinogen III oxidase: CPOX (101439325).
(7) Protoporphyrinogen IX => Protoporphyrin. Protoporphyrinogen IX + 3 Oxygen <=> Protoporphyrin + 3 Hydrogen peroxide (R03222, EC 1.3.3.4). Catalysed by protoporphyrinogen/coproporphyrinogen III oxidase: PPOX (101413244).
(8) Protoporphyrin => Heme. Protoporphyrin + Fe2+ <=> Heme + 2 H+ (R00310, EC 4.98.1.1). Catalysed by protoporphyrin/coproporphyrin ferrochelatase: FECH (101411255).

Heme biosynthesis, bacteria, glutamyl-tRNA => coproporphyrin III => heme (module M00926, partly present)
(1) L-Glutamyl-tRNA(Glu) => (S)-4-Amino-5-oxopentanoate. Reaction R04109. No gene is listed for this step.
(2) (S)-4-Amino-5-oxopentanoate => 5-Aminolevulinate. Reaction R02272. No gene is listed for this step.
(3) 5-Aminolevulinate => Porphobilinogen. Reaction R00036 (ALAD), as in step 2 of module M00868.
(4) Porphobilinogen => Hydroxymethylbilane. Reaction R00084 (HMBS), as in step 3 of module M00868.
(5) Hydroxymethylbilane => Uroporphyrinogen III. Reaction R03165 (UROS), as in step 4 of module M00868.
(6) Uroporphyrinogen III => Coproporphyrinogen III. Reaction R03197 (UROD), as in step 5 of module M00868.
(7) Coproporphyrinogen III => Coproporphyrin III. Coproporphyrinogen III + 3 Oxygen <=> Coproporphyrin III + 3 Hydrogen peroxide (R04178, EC 1.3.3.15). Catalysed by protoporphyrinogen/coproporphyrinogen III oxidase: PPOX.
(8) Coproporphyrin III => Fe-coproporphyrin III. Fe-coproporphyrin III + 2 H+ <=> Coproporphyrin III + Fe2+ (R11329, EC 4.99.1.9). Catalysed by protoporphyrin/coproporphyrin ferrochelatase: FECH.
(9) Fe-coproporphyrin III => Heme. Reaction R11522. No gene is listed for this step.

Further reactions
* L-Glutamate => L-Glutamyl-tRNA(Glu). tRNA(Glu) + L-Glutamate + ATP <=> L-Glutamyl-tRNA(Glu) + Diphosphate + AMP (R05578, EC 6.1.1.17). Catalysed by glutamyl-tRNA synthetase: EARS2 (101416510); bifunctional glutamyl/prolyl-tRNA synthetase: EPRS1 (101413657).
* Cob(II)yrinate a,c diamide => Adenosyl cobyrinate a,c diamide. 2 ATP + 2 Cob(II)yrinate a,c diamide + [Reduced NADPH---hemoprotein reductase] <=> 2 Triphosphate + 2 Adenosyl cobyrinate a,c diamide + [Oxidized NADPH---hemoprotein reductase] (R12184, EC 2.5.1.17). Catalysed by cob(I)alamin adenosyltransferase: MMAB (101417148).
* Cob(I)yrinate a,c diamide => Adenosyl cobyrinate a,c diamide. Cob(I)yrinate a,c diamide + ATP <=> Adenosyl cobyrinate a,c diamide + Triphosphate (R05220, EC 2.5.1.17). Catalysed by cob(I)alamin adenosyltransferase: MMAB.
* Uroporphyrinogen I => Coproporphyrinogen I. Uroporphyrinogen I <=> Coproporphyrinogen I + 4 CO2 (R04972, EC 4.1.1.37). Catalysed by uroporphyrinogen decarboxylase: UROD.
* Heme <=> Biliverdin + Fe2+. Heme + 3 [Reduced NADPH---hemoprotein reductase] + 3 Oxygen <=> Biliverdin + CO + Fe2+ + 3 [Oxidized NADPH---hemoprotein reductase] + 3 H2O (R00311, EC 1.14.14.18). Catalysed by heme oxygenase 1: HMOX1 (101420627); heme oxygenase 2: HMOX2 (101423382).
* Fe2+ => Fe3+. Oxygen + 4 Fe2+ + 4 H+ <=> 4 Fe3+ + 2 H2O (R00078, EC 1.16.3.1). Catalysed by ferritin heavy chain: 101418001, FTH1 (101419841), 101428078; ceruloplasmin: CP (101442468); hephaestin: HEPHL1 (101431314); ferritin, mitochondrial: FTMT (101421978); frataxin: FXN (101438250).
* Biliverdin => Bilirubin. Bilirubin + NAD+ <=> Biliverdin + NADH + H+ (R02391, EC 1.3.1.24). Catalysed by biliverdin reductase: BLVRA (101438042); biliverdin reductase / flavin reductase: BLVRB (101437673).
* Bilirubin => Bilirubin beta-diglucuronide. 2 UDP-glucuronate + Bilirubin <=> 2 UDP + Bilirubin beta-diglucuronide (R02389, EC 2.4.1.17). Catalysed by glucuronosyltransferase: 101429198, 101429936, 101430379, 101436400, 101437136, 101439015, 101440732.
* Bilirubin beta-diglucuronide => D-Urobilinogen. Bilirubin beta-diglucuronide + 2 H2O + 3 Reduced acceptor <=> D-Urobilinogen + 2 D-Glucuronate + 3 Acceptor (R04979, EC 3.2.1.31). Catalysed by beta-glucuronidase: GUSB (101442444).
* Biliverdin => Bilirubin. Bilirubin + NADP+ <=> Biliverdin + NADPH + H+ (R02393, EC 1.3.1.24). Catalysed by biliverdin reductase: BLVRA; biliverdin reductase / flavin reductase: BLVRB.
* Heme => Cytochrome c. Cytochrome c <=> Apocytochrome c + Heme (R02480, EC 4.4.1.17). Catalysed by cytochrome c heme-lyase: HCCS (101434716).
* Heme => Heme O. Heme + H2O + trans,trans-Farnesyl diphosphate <=> Heme O + Diphosphate (R07411, EC 2.5.1.141). Catalysed by heme o synthase: COX10 (101434099).
* Heme O => Heme A. Heme O + H2O + 2 Acceptor <=> Heme A + 2 Reduced acceptor (R07412, EC 1.17.99.9). Catalysed by heme a synthase: COX15 (101435084).
* Cob(I)alamin => Cobamide coenzyme. ATP + Cob(I)alamin <=> Triphosphate + Cobamide coenzyme (R01492, EC 2.5.1.17). Catalysed by cob(I)alamin adenosyltransferase: MMAB.
* Cobinamide => Adenosyl cobinamide. ATP + Cobinamide <=> Triphosphate + Adenosyl cobinamide (R07268, EC 2.5.1.17). Catalysed by cob(I)alamin adenosyltransferase: MMAB.

Modules complete in this genome
* Heme biosynthesis, animals and fungi, glycine => heme (M00868)
